Organism: Candidatus Ornithobacterium hominis. Proteins placed by automatic annotation (unreviewed entries).

Sub-pathway: UMP from orotate
Step 1 of 2: orotate phosphoribosyltransferase (EC 2.4.2.10). Genes: pyrE (SAMEA104719789_00173, A0A383TVZ2)
  orotidine 5'-phosphate + diphosphate = orotate + 5-phospho-alpha-D-ribose 1-diphosphate [RHEA:10380]

Not placed at a step:
Member: dihydroorotate oxidase (fumarate) (EC 1.3.98.1). Genes: pyrDA (SAMEA104719789_00174, A0A383TTS7)
  (S)-dihydroorotate + fumarate = orotate + succinate [RHEA:30059]
  (S)-dihydroorotate + A = orotate + AH2 [RHEA:18073]

Pathway: UMP biosynthesis via de novo pathway (pyrimidine metabolism) in Candidatus Ornithobacterium hominis.
